# Tyrosine metabolism - Limibacterium fermenti
KEGG pathway lfg00350
Organism: Limibacterium fermenti (Prokaryotes > Bacteria > Bacteroidota > Limibacterium)
The steps and any description are KEGG's general ones. This genome's genes are matched to them by orthology.
Only part of this genome's gene assignments is listed here.
Class: Metabolism > Amino acid metabolism

## Reactions
- L-Tyrosine <=> 3-(4-Hydroxyphenyl)pyruvate. L-Tyrosine + 2-Oxoglutarate <=> 3-(4-Hydroxyphenyl)pyruvate + L-Glutamate (R00734, EC 2.6.1.9). Catalysed by histidinol-phosphate aminotransferase: hisC (ABNK31_07095).
